Hopanoid biosynthesis in Streptomyces tsukubensis

Class: Secondary metabolite biosynthesis. Proteins placed by automatic annotation (unreviewed entries).

Other members. Genes: B1H18_34255 (A0A1V3ZZI5), B1H18_07020 (A0A1V4AEC9)
